Organism: Zea mays CML333
Source: MaizeGDB_E2P2_CML333 E2P2 pathway table (computationally predicted pathway/genome database)

Steps:
1. L-glutamate + glyoxylate <=> 2-oxoglutarate + glycine (EC 2.6.1.4)
   enzyme: glycine transaminase, encoded by Zm00026ab034080, Zm00026ab118310, Zm00026ab135250, Zm00026ab301690
2. glyoxylate + L-serine <=> glycine + hydroxypyruvate (EC 2.6.1.45)
   enzyme: serine--glyoxylate transaminase, encoded by Zm00026ab034080
3. L-threonine <=> glycine + acetaldehyde (EC 4.1.2.48, 4.1.2.5)
   enzyme: low-specificity L-threonine aldolase, encoded by Zm00026ab077640, Zm00026ab077650, Zm00026ab187120, Zm00026ab193850, Zm00026ab429600
4. L-serine + a tetrahydrofolate <=> glycine + a 5,10-methylenetetrahydrofolate + H2O (EC 2.1.2.1)
   enzyme: glycine hydroxymethyltransferase, encoded by Zm00026ab030020, Zm00026ab049900, Zm00026ab056810, Zm00026ab147020, Zm00026ab162000, Zm00026ab171730, Zm00026ab172300, Zm00026ab321750, Zm00026ab348430, Zm00026ab357390, Zm00026ab369190

Genes (20): Zm00026ab034080, Zm00026ab118310, Zm00026ab135250, Zm00026ab301690, Zm00026ab077640, Zm00026ab077650, Zm00026ab187120, Zm00026ab193850, Zm00026ab429600, Zm00026ab030020, Zm00026ab049900, Zm00026ab056810, Zm00026ab147020, Zm00026ab162000, Zm00026ab171730, Zm00026ab172300, Zm00026ab321750, Zm00026ab348430, Zm00026ab357390, Zm00026ab369190

The pathway described above is: glycine biosynthesis

Identifier: GLYSYN2-PWY
Pathway class: Glycine Biosynthesis
Linked pathways: L-threonine -> L-threonine biosynthesis; L-serine -> L-serine biosynthesis I
Evidence in the reference record: computational

Summary (from the reference record of this pathway):
In plants, glycine can be generated from at least three routes. One involves serine hydroxymethyltransferase. Serine hydroxymethyltransferase catalyzes a reversible reaction, the interconversion of serine and glycine. The reaction equilibrium slightly favors glycine production. In leaves, during photorespiration when the high concentration of glycine is produced, the reaction is driven towards serine biosynthesis. In roots and other non-photorespiratory tissues, the enzyme more likely contributes to glycine biosynthesis. The Arabidopsis genome has at least five predicted serine hydroxymethyltransferase genes. Two of them have mitochondrial targeting signals, and the other three don't have any organelle targeting signals and probably cytosolic[PMID 10806255]. However, their molecular functions and in vivo roles remain to be characterized. Another route of glycine biosynthesis is via threonine aldolase, which converts threonine to glycine and acetaldehyde. There are two genes in Arabidopsis encoding functional threonine aldolase. Knock-out mutants of THA1 have a 50-fold buildup of threonine and a 50% decrease of glycine content in seedlings. Knock-out mutants of THA2 is lethal. The THA2 mutant can be rescued by overproduction of threonine deaminase, another route of threonine degradation, indicating that over-accumulation of threonine rather than the decrease of glycine causes the lethal phenotype. It also indicates that glycine production via the threonine aldolase route is not essential in Arabidopsis[PMID 17172352]. Glycine can also be produced from glyoxylate by glyoxylate aminotransferase. There are at least two distinct types of glyoxylate aminotransferase activities in plants. One has primarily serine:glyoxylate aminotransferase activity, the other exhibits primarily glutamate:glyoxylate aminotransferase activity. In Arabidopsis, a single gene, AGT1, encodes the former enzyme, whereas two genes AOAT1 (GGAT1) and AOAT2 (GGAT2) are responsible for the later enzyme activity. Mutations of AGT1 or AOAT1 indicate that both genes are important for photorespiration in the peroxisome[PMID 11309139, 12631323].
